Organism: Ostreococcus lucimarinus
Source: MapMan bin assignment (Mercator4 X4, Ensembl Plants 39)

Genes assigned to this bin (1):
- OSTLU_15948 (hypothetical protein)

MapMan bin: Solute transport > carrier-mediated transport > FAX fatty acid transporter
Identifier: 24.2.22
Parent bin: Solute transport > carrier-mediated transport
